Ubiquinone biosynthesis in Methanothermococcus okinawensis IH1

Genome GCF_000179575.2 (Euryarchaeota); 5 of 9 orthologous groups present.

- UbiC, Chorismate lyase (COG3161; EC 4.1.3.40): METOK_RS06735 (WP_013867471.1, 175 aa)
- UbiA, 4-hydroxybenzoate polyprenyltransferase (COG0382; EC 2.5.1.39): METOK_RS05045 (WP_013867142.1, 283 aa)
- UbiD, 3-polyprenyl-4-hydroxybenzoate decarboxylase catalytic subunit (COG0043; EC 4.1.1.98): METOK_RS06030 (WP_013867332.1, 423 aa)
- UbiX, 3-polyprenyl-4-hydroxybenzoate decarboxylase partner subunit (COG0163; EC 2.5.1.129): METOK_RS04915 (WP_013867116.1, 186 aa)
- UbiG, 2-polyprenyl-6-hydroxyphenol methylase (COG2227; EC 2.1.1.222): METOK_RS00220 (WP_013866227.1, 242 aa), METOK_RS00245 (WP_013866233.1, 212 aa), METOK_RS00255 (WP_013866235.1, 329 aa), METOK_RS08285 (WP_013866229.1, 232 aa)
Not found in this genome: UbiH (COG0654), AarF (COG0661), COQ7 (COG2941), COQ4 (COG5031)
